Organism: Dyadobacter koreensis. Proteins placed by automatic annotation (unreviewed entries).

Sub-pathway: L-cysteine from L-serine
Step 2 of 2: cysteine synthase (EC 2.5.1.47). Genes: SAMN04487995_0957 (A0A1H6REE2)
  O-acetyl-L-serine + hydrogen sulfide = L-cysteine + acetate [RHEA:14829]

Pathway: L-cysteine biosynthesis (amino-acid biosynthesis) in Dyadobacter koreensis.
